Organism: Malacoplasma penetrans HF-2. Proteins placed by automatic annotation (unreviewed entries).

Other members. Genes: MYPE5210 (Q8EVN9)

Pathway: L-methionine biosynthesis via salvage pathway (amino-acid biosynthesis) in Malacoplasma penetrans HF-2.
